Pentose phosphate pathway in Wolbachia sp. subsp. Drosophila simulans (strain wRi)
Subsystem of Path2Models BMID000000141923, a genome-scale metabolic model of Wolbachia sp. subsp. Drosophila simulans (strain wRi). It holds 12 reactions and 14 genes.
The model assigns no subsystems; reactions are grouped by the KEGG pathway of their KEGG reaction, so a group may be only a fragment of its pathway. Arrows are two-way because the pipeline did not curate directions.

- D-fructofuranose 1,6-bisphosphate(4-) <=> D-glyceraldehyde 3-phosphate + glycerone phosphate in the intracellular. D-fructose-1,6-bisphosphate D-glyceraldehyde-3-phosphate-lyase (glycerone-phosphate-forming) (EC 4.1.2.13), encoded by WRi_012130 or MetaCyc_GHAN_1145_MONOMER.
- sedoheptulose 7-phosphate(2-) + D-glyceraldehyde 3-phosphate <=> D-xylulose 5-phosphate(2-) + D-ribose 5-phosphate in the intracellular. Sedoheptulose-7-phosphate:D-glyceraldehyde-3-phosphate glycolaldehyde transferase (EC 2.2.1.1), encoded by WRi_004030 or MetaCyc_GHAN_372_MONOMER.
- H(+) + AMP + 5-phosphoribosyl diphosphate <=> ATP + D-ribose 5-phosphate in the intracellular. ATP:D-ribose-5-phosphate diphosphotransferase (EC 2.7.6.1), encoded by WRi_000300 or MetaCyc_GHAN_30_MONOMER.
- D-ribulose 5-phosphate(2-) <=> D-ribose 5-phosphate in the intracellular. D-ribose-5-phosphate aldose-ketose-isomerase (EC 5.3.1.20, 5.3.1.6), encoded by MetaCyc_GHAN_404_MONOMER.
- D-xylulose 5-phosphate(2-) <=> D-ribulose 5-phosphate(2-) in the intracellular. D-Ribulose-5-phosphate 3-epimerase (EC 5.1.3.1), encoded by WRi_006530 or MetaCyc_GHAN_611_MONOMER.
- D-xylulose 5-phosphate(2-) + D-erythrose 4-phosphate(2-) <=> D-glyceraldehyde 3-phosphate + beta-D-fructofuranose 6-phosphate(2-) in the intracellular. D-Fructose 6-phosphate:D-glyceraldehyde-3-phosphate glycolaldehyde transferase (EC 2.2.1.1), encoded by WRi_004030 or MetaCyc_GHAN_372_MONOMER.
- D-erythrose 4-phosphate(2-) + beta-D-fructofuranose 6-phosphate(2-) <=> sedoheptulose 7-phosphate(2-) + D-glyceraldehyde 3-phosphate in the intracellular. sedoheptulose-7-phosphate:D-glyceraldehyde-3-phosphate glyceronetransferase (EC 2.2.1.2), encoded by WRi_003660 or MetaCyc_GHAN_337_MONOMER.
- H2O + NADP(+) + D-glyceraldehyde 3-phosphate <=> 2 H(+) + 3-phospho-D-glycerate + NADPH in the intracellular. D-glyceraldehyde 3-phosphate:NADP+ oxidoreductase (EC 1.2.1.9), encoded by MetaCyc_GHAN_247_MONOMER.
- H2O + D-fructofuranose 1,6-bisphosphate(4-) <=> beta-D-fructofuranose 6-phosphate(2-) + phosphate in the intracellular. D-Fructose-1,6-bisphosphate 1-phosphohydrolase (EC 3.1.3.11), encoded by WRi_005270 or MetaCyc_GHAN_491_MONOMER.
- H(+) + D-fructofuranose 1,6-bisphosphate(4-) + ADP <=> ATP + beta-D-fructofuranose 6-phosphate(2-) in the intracellular. ATP:D-fructose-6-phosphate 1-phosphotransferase (EC 2.7.1.11), encoded by WRi_005270.
- H(+) + AMP + D-fructofuranose 1,6-bisphosphate(4-) <=> ADP + beta-D-fructofuranose 6-phosphate(2-) in the intracellular. ADP:D-fructose-6-phosphate 1-phosphotransferase (EC 2.7.1.146), encoded by WRi_005270.
- alpha-D-glucose 6-phosphate(2-) <=> beta-D-glucose 6-phosphate(2-) in the intracellular. alpha-D-Glucose 6-phosphate ketol-isomerase (EC 5.1.3.15, 5.3.1.9), no gene assigned.